XMP biosynthesis via de novo pathway in Nitrincola iocasae

Class: Purine metabolism. Proteins placed by automatic annotation (unreviewed entries).

Sub-pathway: XMP from IMP
Step 1 of 1: IMP dehydrogenase (EC 1.1.1.205). Genes: guaB (F5I99_03425, A0A5J6LBG7)
  IMP + NAD(+) + H2O = XMP + NADH + H(+) [RHEA:11708]
